Organism: Thiocapsa rosea. Proteins placed by automatic annotation (unreviewed entries).

Sub-pathway: L-homocysteine from S-adenosyl-L-homocysteine
Step 1 of 1: adenosylhomocysteinase (EC 3.13.2.1). Genes: ahcY (BDD21_0547, A0A495V3S9)
  S-adenosyl-L-homocysteine + H2O = L-homocysteine + adenosine [RHEA:21708]

Pathway: L-homocysteine biosynthesis (amino-acid biosynthesis) in Thiocapsa rosea.
